# Nitrogen metabolism - Herminiimonas arsenicoxydans
KEGG pathway har00910
Organism: Herminiimonas arsenicoxydans (Prokaryotes > Bacteria > Betaproteobacteria > Herminiimonas)
Genes are placed on KEGG's reference pathway by orthology. The organism may not use every step.
Class: Metabolism > Energy metabolism

The biological process of the nitrogen cycle is a complex interplay among different microorganisms catalyzing different reactions, where nitrogen is found in various oxidation states ranging from +5 in nitrate to -3 in ammonia. The core nitrogen cycle involves four reduction pathways and two oxidation pathways. Nitrogen fixation is the process of reducing atmospheric molecular nitrogen to ammonia, a biologically useful reduced form incorporated into amino acids and other vital compounds. The ability of fixing atmospheric nitrogen by the nitrogenase enzyme complex is present in restricted prokaryotes (diazotrophs). The other reduction pathways are assimilatory nitrate reduction and dissimilatory nitrate reduction both for conversion to ammonia, and denitrification. Denitrification is a respiration in which nitrate or nitrite is reduced as a terminal electron acceptor under low oxygen or anoxic conditions, producing gaseous nitrogen compounds (N2, NO and N2O) to the atmosphere. The two oxidation pathways are nitrification and anaerobic ammonium oxidation (anammox). Nitrification is the oxidation of ammonia (NH3) with oxygen into nitrite followed by the oxidation of nitrite into nitrate. The first step is performed by ammonia-oxidizing microorganisms (e.g., Nitrosomonas and Nitrosococcus) and the second step by nitrite-oxidizing microorganisms (e.g., Nitrobacter). Anammox is a biochemical process of oxidizing ammonium (NH4+) into dinitrogen gas (N2) using nitrite as an electron acceptor. It occurs in the anammoxosome, a membrane bound compartment inside the cytoplasm, of anammox bacteria (e.g., Planctomycetes).

Assimilatory nitrate reduction, nitrate => ammonia (module M00531, complete in this genome)
(1) Nitrate <=> Nitrite. Nitrite + Acceptor + H2O <=> Nitrate + Reduced acceptor (R00798, EC 1.7.99.-). Catalysed by nitrate reductase / nitrite oxidoreductase, alpha subunit: narG (HEAR1662); nitrate reductase / nitrite oxidoreductase, beta subunit: narH (HEAR1661); assimilatory nitrate reductase catalytic subunit: HEAR0433; nitrate reductase gamma subunit: narI (HEAR1659).
(2) Nitrite => Ammonia. Ammonia + 3 NAD+ + 2 H2O <=> Nitrite + 3 NADH + 3 H+ (R00787, EC 1.7.1.4). Catalysed by nitrite reductase [NAD(P)H] small subunit: nasE (HEAR0432); nitrite reductase [NAD(P)H] large subunit: nasD (HEAR0431). Alternatively: Ammonia + 3 NADP+ + 2 H2O <=> Nitrite + 3 NADPH + 3 H+ (R00789, EC 1.7.1.4). Catalysed by nitrite reductase [NAD(P)H] small subunit: nasE; nitrite reductase [NAD(P)H] large subunit: nasD.

Denitrification, nitrate => nitrogen (module M00529, partly present)
(1) Nitrate <=> Nitrite. Reaction R00798 (narG, narH, HEAR0433, narI), as in step 1 of module M00531.
(2) Nitrite => Nitric oxide. Nitric oxide + H2O + Ferricytochrome c <=> Nitrite + Ferrocytochrome c + H+ (R00783, EC 1.7.2.1). Catalysed by nitrite reductase (NO-forming): HEAR3245. Alternatively: Nitric oxide + H2O + Oxidized azurin <=> Nitrite + Reduced azurin + H+ (R00785, EC 1.7.2.1). Catalysed by nitrite reductase (NO-forming): HEAR3245.
(3) Nitric oxide => Nitrous oxide. 2 Nitric oxide + 2 Ferrocytochrome c + 2 H+ <=> Nitrous oxide + 2 Ferricytochrome c + H2O (R00294, EC 1.7.2.5). Catalysed by nitric oxide reductase subunit B: norZ (HEAR0048), HEAR1667.
(4) Nitrous oxide => Nitrogen. Reaction R02804. No gene is listed for this step.

Further reactions
  Nitrate => Nitrite. Nitrate + Hydroquinone <=> Nitrite + Quinone + H2O (R09497, EC 1.7.5.1). Catalysed by nitrate reductase / nitrite oxidoreductase, alpha subunit: narG; nitrate reductase / nitrite oxidoreductase, beta subunit: narH; nitrate reductase gamma subunit: narI.
  L-Glutamate <=> Ammonia. L-Glutamate + NADP+ + H2O <=> 2-Oxoglutarate + Ammonia + NADPH + H+ (R00248, EC 1.4.1.13, 1.4.1.4). Catalysed by glutamate dehydrogenase (NADP+): gdhA (HEAR0384); glutamate synthase (NADPH) large chain: gltB (HEAR3082); glutamate synthase (NADPH) small chain: gltD (HEAR3081).
  L-Glutamine => L-Glutamate. 2 L-Glutamate + NADP+ <=> L-Glutamine + 2-Oxoglutarate + NADPH + H+ (R00114, EC 1.4.1.13). Catalysed by glutamate synthase (NADPH) large chain: gltB; glutamate synthase (NADPH) small chain: gltD.
  CO2 => HCO3-. HCO3- + H+ <=> CO2 + H2O (R10092, EC 4.2.1.1). Catalysed by carbonic anhydrase: HEAR1076, HEAR2507, can (HEAR2644).
  2-Nitropropane => Nitrite. Ethylnitronate + Oxygen + Reduced FMN <=> Acetaldehyde + Nitrite + FMN + H2O (R00025, EC 1.13.12.16). Catalysed by nitronate monooxygenase: HEAR1442, HEAR1680, HEAR3318.
  Formamide => Ammonia + Formate. Formamide + H2O <=> Formate + Ammonia (R00524, EC 3.5.1.49). Catalysed by formamidase: fmdA (HEAR1452).

Other genes on the map
  nasF (HEAR0428): Nitrate transporter component [K15576]
  nrtB (HEAR0429): Nitrate transport permease protein nrtB [K15577]
  nrtD (HEAR0430): Nitrate transport ATP-binding protein nrtD [K15578; EC 7.3.2.4]
  narK (HEAR1664): nitrite extrusion protein (nitrite facilitator)(MFS family) [K02575]
  HEAR1665: putative Nitrite extrusion protein (Nitrite facilitator) NarK [K02575]

Compounds on the reference map, across all species
Oxygen; CO2; Ammonia; L-Glutamate; Formate; L-Glutamine; Nitrite; Carbamoyl phosphate; Hydroxylamine; Nitrate; HCO3-; Formamide; Nitric oxide; Nitrogen; Nitrile; Nitrous oxide; Cyanate; Carbamate; Hydrazine; Nitroalkane

Modules complete in this genome
  Assimilatory nitrate reduction, nitrate => ammonia (M00531)

Related pathways
  Arginine biosynthesis; Alanine, aspartate and glutamate metabolism; Cyanoamino acid metabolism; Glyoxylate and dicarboxylate metabolism; Methane metabolism; Other carbon fixation pathways
